IRAK1
Organism: Homo sapiens
Modification: phosphorylation
Evidence: text mining, prediction, high-throughput screens or automatic expansion of pathway diagrams; not curated as such by hand; the effect may be indirect
Protein name: Interleukin-1 receptor-associated kinase 1

Proteins and sites reported downstream:
1. CHEK1: Ser296 [PhosphoNetworks]; Ser305 [PhosphoNetworks]
2. GSK3B: Tyr216 [REACH; PMID 23117655]
3. IRS1: Ser24 [REACH; PMID 31565650]
4. OTUD7B: Ser100 [PhosphoNetworks]
5. STAT1: Ser727 [REACH; PMID 12856330]
6. TIRAP: Thr28 [REACH, Sparser; PMID 28225045, 34305934]
7. VASP: Ser157 [Sparser; PMID 20044140]